Fatty acid biosynthesis - Nitrosopumilus sp. K4
KEGG pathway nip00061
Organism: Nitrosopumilus sp. K4 (Prokaryotes > Archaea > Nitrososphaerota > Nitrosopumilus)
Projected from a reference pathway through KEGG orthologs, so not all of it need apply to this organism.
Class: Metabolism > Lipid metabolism

Reactions
Acetoacetyl-[acp] <=> (3R)-3-Hydroxybutanoyl-[acyl-carrier protein]. (3R)-3-Hydroxybutanoyl-[acyl-carrier protein] + NADP+ <=> Acetoacetyl-[acp] + NADPH + H+ (R04533, EC 1.1.1.100). Catalysed by 3-oxoacyl-[acyl-carrier protein] reductase: NsoK4_08270.
3-Oxohexanoyl-[acp] <=> (3R)-3-Hydroxyhexanoyl-[acyl-carrier protein]. (3R)-3-Hydroxyhexanoyl-[acyl-carrier protein] + NADP+ <=> 3-Oxohexanoyl-[acp] + NADPH + H+ (R04953, EC 1.1.1.100). Catalysed by 3-oxoacyl-[acyl-carrier protein] reductase: NsoK4_08270.
3-Oxooctanoyl-[acp] <=> (3R)-3-Hydroxyoctanoyl-[acyl-carrier protein]. (3R)-3-Hydroxyoctanoyl-[acyl-carrier protein] + NADP+ <=> 3-Oxooctanoyl-[acp] + NADPH + H+ (R04536, EC 1.1.1.100). Catalysed by 3-oxoacyl-[acyl-carrier protein] reductase: NsoK4_08270.
3-Oxodecanoyl-[acp] <=> (3R)-3-Hydroxydecanoyl-[acyl-carrier protein]. (3R)-3-Hydroxydecanoyl-[acyl-carrier protein] + NADP+ <=> 3-Oxodecanoyl-[acp] + NADPH (R04534, EC 1.1.1.100). Catalysed by 3-oxoacyl-[acyl-carrier protein] reductase: NsoK4_08270.
3-Oxododecanoyl-[acp] <=> (3R)-3-Hydroxydodecanoyl-[acyl-carrier protein]. (3R)-3-Hydroxydodecanoyl-[acyl-carrier protein] + NADP+ <=> 3-Oxododecanoyl-[acp] + NADPH + H+ (R04964, EC 1.1.1.100). Catalysed by 3-oxoacyl-[acyl-carrier protein] reductase: NsoK4_08270.
3-Oxotetradecanoyl-[acp] <=> (3R)-3-Hydroxytetradecanoyl-[acyl-carrier protein]. (3R)-3-Hydroxytetradecanoyl-[acyl-carrier protein] + NADP+ <=> 3-Oxotetradecanoyl-[acp] + NADPH + H+ (R04566, EC 1.1.1.100). Catalysed by 3-oxoacyl-[acyl-carrier protein] reductase: NsoK4_08270.
3-Oxohexadecanoyl-[acp] <=> (3R)-3-Hydroxypalmitoyl-[acyl-carrier protein]. (3R)-3-Hydroxypalmitoyl-[acyl-carrier protein] + NADP+ <=> 3-Oxohexadecanoyl-[acp] + NADPH + H+ (R04543, EC 1.1.1.100). Catalysed by 3-oxoacyl-[acyl-carrier protein] reductase: NsoK4_08270.
3-Oxoacyl-[acyl-carrier protein] <=> (3R)-3-Hydroxyacyl-[acyl-carrier protein]. (3R)-3-Hydroxyacyl-[acyl-carrier protein] + NADP+ <=> 3-Oxoacyl-[acyl-carrier protein] + NADPH + H+ (R02767, EC 1.1.1.100). Catalysed by 3-oxoacyl-[acyl-carrier protein] reductase: NsoK4_08270.
3-Oxostearoyl-[acp] <=> (3R)-3-Hydroxyoctadecanoyl-[acyl-carrier protein]. 3-Oxostearoyl-[acp] + NADPH + H+ <=> (3R)-3-Hydroxyoctadecanoyl-[acyl-carrier protein] + NADP+ (R07763, EC 1.1.1.100). Catalysed by 3-oxoacyl-[acyl-carrier protein] reductase: NsoK4_08270.
